# Cell cycle organisation > organelle division > plastid division > FtsZ ring placement > assembly factor (MinE)

Organism: Miscanthus sinensis
Source: MapMan bin assignment (PLAZA 5.0)

Genes assigned to this bin (2):
- Misin14G097700
- Misin15G113000

Identifier: 13.6.1.2.3
Parent bin: Cell cycle organisation > organelle division > plastid division > FtsZ ring placement
